Urea degradation in Streptomyces cinnamoneus

Class: Nitrogen metabolism. Proteins placed by automatic annotation (unreviewed entries).

Sub-pathway: CO(2) and NH(3) from urea (urease route)
Step 1 of 1: urease (EC 3.5.1.5). Genes: ureB (BLA24_09155, A0A2G1XLE5), ureA (BLA24_09150, A0A2G1XLG5), ureC (BLA24_09160, A0A2G1XLM9)
  urea + 2 H2O + H(+) = hydrogencarbonate + 2 NH4(+) [RHEA:20557]
